MapMan bin: Coenzyme metabolism > tetrapyrrol biosynthesis > siroheme biosynthesis
Species: Panicum hallii
Database: MapMan bin assignment (PLAZA 5.0)
Identifier: 7.12.3
Parent bin: Coenzyme metabolism > tetrapyrrol biosynthesis
Child terms with annotated genes: Coenzyme metabolism > tetrapyrrol biosynthesis > siroheme biosynthesis > uroporphyrinogen III methyltransferase (1); Coenzyme metabolism > tetrapyrrol biosynthesis > siroheme biosynthesis > sirohydrochlorin ferrochelatase (1)

Coenzyme metabolism > tetrapyrrol biosynthesis > siroheme biosynthesis > uroporphyrinogen III methyltransferase (1):
- Pahal.5G234800

Coenzyme metabolism > tetrapyrrol biosynthesis > siroheme biosynthesis > sirohydrochlorin ferrochelatase (1):
Pahal.1G141100
